ZNF213: predicted functional interactions
Reactome functional interaction network. Organism: Homo sapiens.

- ZNF213 has a predicted functional interaction (classifier score) with IKZF4 (0.88), KLF16 (0.89), MZF1 (0.94), OVOL3 (0.89), PEG3 (0.89), SCRT1 (0.89), SNAI3 (0.89), ZBTB11 (0.91), ZBTB41 (0.89), ZBTB48 (0.89), ZFP2 (0.89), ZFP3 (0.89), ZFP37 (0.89), ZFP41 (0.89), ZFP57 (0.89), ZFP69 (0.89), ZFP69B (0.89), ZFY (0.89), ZIM3 (0.89), ZKSCAN1 (0.97), ZKSCAN4 (0.97), ZKSCAN8 (0.97), ZNF100 (0.91), ZNF117 (0.89), ZNF133 (0.88), ZNF141 (0.89), ZNF142 (0.89), ZNF165 (0.89), ZNF169 (0.88), ZNF17 (0.89), ZNF174 (0.95), ZNF18 (0.89), ZNF182 (0.89), ZNF19 (0.89), ZNF2 (0.89), ZNF202 (0.89), ZNF215 (0.89), ZNF221 (0.89), ZNF224 (0.89), ZNF225 (0.89), ZNF232 (0.97), ZNF239 (0.89), ZNF24 (0.94), ZNF248 (0.89), ZNF25 (0.89), ZNF256 (0.89), ZNF263 (0.92), ZNF275 (0.89), ZNF28 (0.89), ZNF284 (0.89), ZNF285 (0.89), ZNF287 (0.89), ZNF296 (0.89), ZNF300 (0.89), ZNF316 (0.89), ZNF32 (0.88), ZNF322 (0.89), ZNF324B (0.89), ZNF337 (0.88), ZNF33A (0.89), ZNF33B (0.89), ZNF341 (0.88), ZNF35 (0.91), ZNF350 (0.88), ZNF354C (0.89), ZNF358 (0.89), ZNF382 (0.91), ZNF383 (0.91), ZNF391 (0.89), ZNF394 (0.91), ZNF396 (0.91), ZNF397 (0.97), ZNF408 (0.89), ZNF415 (0.89), ZNF416 (0.89), ZNF430 (0.89), ZNF431 (0.88), ZNF436 (0.89), ZNF441 (0.89), ZNF444 (0.91), ZNF446 (0.89), ZNF449 (0.89), ZNF479 (0.89), ZNF483 (0.89), ZNF485 (0.89), ZNF486 (0.91), ZNF490 (0.89), ZNF491 (0.91), ZNF492 (0.89), ZNF497 (0.91), ZNF500 (0.89), ZNF501 (0.89), ZNF506 (0.89), ZNF510 (0.89), ZNF514 (0.89), ZNF519 (0.89), ZNF529 (0.89), ZNF530 (0.89), ZNF534 (0.89), ZNF544 (0.89), ZNF547 (0.89), ZNF548 (0.89), ZNF554 (0.91), ZNF555 (0.88), ZNF556 (0.89), ZNF557 (0.89), ZNF558 (0.89), ZNF559 (0.88), ZNF560 (0.89), ZNF562 (0.89), ZNF564 (0.88), ZNF566 (0.89), ZNF575 (0.91), ZNF576 (0.89), ZNF582 (0.91), ZNF584 (0.89), ZNF596 (0.89), ZNF599 (0.89), ZNF613 (0.89), ZNF615 (0.89), ZNF619 (0.89), ZNF620 (0.89), ZNF621 (0.91), ZNF626 (0.89), ZNF628 (0.89), ZNF630 (0.89), ZNF641 (0.89), ZNF646 (0.88), ZNF648 (0.89), ZNF653 (0.89), ZNF660 (0.89), ZNF664 (0.91), ZNF665 (0.89), ZNF669 (0.89), ZNF672 (0.89), ZNF674 (0.89), ZNF676 (0.89), ZNF677 (0.89), ZNF680 (0.89), ZNF681 (0.89), ZNF682 (0.89), ZNF683 (0.89), ZNF684 (0.89), ZNF688 (0.89), ZNF692 (0.89), ZNF696 (0.90), ZNF697 (0.89), ZNF70 (0.89), ZNF701 (0.89), ZNF705A (0.89).
- ZNF213 has a predicted functional interaction (classifier score) with ZNF705G (0.89), ZNF708 (0.89), ZNF713 (0.91), ZNF714 (0.89), ZNF716 (0.89), ZNF718 (0.89), ZNF726 (0.89), ZNF730 (0.89), ZNF732 (0.89), ZNF736 (0.89), ZNF737 (0.89), ZNF749 (0.89), ZNF75A (0.89), ZNF75D (0.91), ZNF764 (0.89), ZNF77 (0.89), ZNF776 (0.89), ZNF778 (0.88), ZNF784 (0.89), ZNF785 (0.88), ZNF787 (0.89), ZNF80 (0.89), ZNF800 (0.89), ZNF808 (0.89), ZNF823 (0.89), ZNF829 (0.89), ZNF83 (0.89), ZNF835 (0.89), ZNF875 (0.89), ZNF883 (0.89), ZNF891 (0.89), ZNF90 (0.91), ZNF92 (0.89), ZNF93 (0.89), ZNF98 (0.89), ZSCAN1 (0.94), ZSCAN10 (0.89), ZSCAN16 (0.89), ZSCAN18 (0.96), ZSCAN2 (0.89), ZSCAN20 (0.97), ZSCAN21 (0.94), ZSCAN22 (0.91), ZSCAN23 (0.89), ZSCAN25 (0.91), ZSCAN26 (0.89), ZSCAN29 (0.89), ZSCAN30 (0.89), ZSCAN31 (0.89), ZSCAN32 (0.97), ZSCAN4 (0.91), ZSCAN5A (0.89), ZSCAN5B (0.89), ZSCAN9 (0.89).